Protein homeostasis > ubiquitin-proteasome system > N-degron pathways > Pro/N-degron pathway > GID ubiquitination complex > component GID7
Saccharum spontaneum, MapMan bin assignment (PLAZA 5.0)

Identifier: 19.2.1.3.1.7
Parent bin: Protein homeostasis > ubiquitin-proteasome system > N-degron pathways > Pro/N-degron pathway > GID ubiquitination complex

Genes assigned to this bin (8):
Sspon.01G0043140-1B, Sspon.01G0043140-2C, Sspon.01G0043140-3D, Sspon.06G0012080-1A, Sspon.06G0012080-1T, Sspon.06G0012080-2B, Sspon.06G0012080-3C, Sspon.06G0012080-4D
